Fatty acid elongation - Auxenochlorella protothecoides
KEGG pathway apro00062
Organism: Auxenochlorella protothecoides (Eukaryotes > Plants > Green algae > Trebouxiophyceae)
Derived from the reference map by orthology, which does not show that the pathway is active here.
Class: Metabolism > Lipid metabolism

[Reactions]
  trans-2,3-Dehydroacyl-CoA => Acyl-CoA. Acyl-CoA + NADP+ <=> trans-2,3-Dehydroacyl-CoA + NADPH + H+ (R07162, EC 1.3.1.38). Catalysed by mitochondrial enoyl-[acyl-carrier protein] reductase / trans-2-enoyl-CoA reductase: F751_3032, F751_6882.
  trans-Hex-2-enoyl-CoA => Hexanoyl-CoA. trans-Hex-2-enoyl-CoA + NADPH + H+ <=> Hexanoyl-CoA + NADP+ (R06985, EC 1.3.1.38). Catalysed by mitochondrial enoyl-[acyl-carrier protein] reductase / trans-2-enoyl-CoA reductase: F751_3032, F751_6882.
  trans-Oct-2-enoyl-CoA => Octanoyl-CoA. Octanoyl-CoA + NADP+ <=> trans-Oct-2-enoyl-CoA + NADPH + H+ (R03776, EC 1.3.1.38). Catalysed by mitochondrial enoyl-[acyl-carrier protein] reductase / trans-2-enoyl-CoA reductase: F751_3032, F751_6882.
  trans-Dec-2-enoyl-CoA => Decanoyl-CoA. Decanoyl-CoA + NADP+ <=> trans-Dec-2-enoyl-CoA + NADPH + H+ (R04753, EC 1.3.1.38). Catalysed by mitochondrial enoyl-[acyl-carrier protein] reductase / trans-2-enoyl-CoA reductase: F751_3032, F751_6882.
  2-trans-Dodecenoyl-CoA => Lauroyl-CoA. Lauroyl-CoA + NADP+ <=> 2-trans-Dodecenoyl-CoA + NADPH + H+ (R03856, EC 1.3.1.38). Catalysed by mitochondrial enoyl-[acyl-carrier protein] reductase / trans-2-enoyl-CoA reductase: F751_3032, F751_6882.
  trans-Tetradec-2-enoyl-CoA => Tetradecanoyl-CoA. Tetradecanoyl-CoA + NADP+ <=> trans-Tetradec-2-enoyl-CoA + NADPH + H+ (R03989, EC 1.3.1.38). Catalysed by mitochondrial enoyl-[acyl-carrier protein] reductase / trans-2-enoyl-CoA reductase: F751_3032, F751_6882.
  trans-Hexadec-2-enoyl-CoA => Palmitoyl-CoA. Palmitoyl-CoA + NADP+ <=> trans-Hexadec-2-enoyl-CoA + NADPH + H+ (R01278, EC 1.3.1.38). Catalysed by mitochondrial enoyl-[acyl-carrier protein] reductase / trans-2-enoyl-CoA reductase: F751_3032, F751_6882.
  Palmitoyl-CoA => Hexadecanoic acid. Palmitoyl-CoA + H2O <=> CoA + Hexadecanoic acid (R01274, EC 3.1.2.22). Catalysed by palmitoyl-protein thioesterase: F751_3938.
  Malonyl-CoA + Very-long-chain acyl-CoA => Very-long-chain 3-oxoacyl-CoA. Very-long-chain acyl-CoA + Malonyl-CoA <=> Very-long-chain 3-oxoacyl-CoA + CO2 + CoA (R10825, EC 2.3.1.199). Catalysed by 3-ketoacyl-CoA synthase: F751_2378, F751_5872.
  Very-long-chain 3-oxoacyl-CoA => Very-long-chain (3R)-3-hydroxyacyl-CoA. Very-long-chain (3R)-3-hydroxyacyl-CoA + NADP+ <=> Very-long-chain 3-oxoacyl-CoA + NADPH + H+ (R10826, EC 1.1.1.330). Catalysed by 17beta-estradiol 17-dehydrogenase / very-long-chain 3-oxoacyl-CoA reductase: F751_1671.
  Very-long-chain (3R)-3-hydroxyacyl-CoA => Very-long-chain trans-2,3-dehydroacyl-CoA. Very-long-chain (3R)-3-hydroxyacyl-CoA <=> Very-long-chain trans-2,3-dehydroacyl-CoA + H2O (R10827, EC 4.2.1.134). Catalysed by very-long-chain (3R)-3-hydroxyacyl-CoA dehydratase: F751_6284.
  Very-long-chain trans-2,3-dehydroacyl-CoA => Long-chain acyl-CoA. Very-long-chain acyl-CoA + NADP+ <=> Very-long-chain trans-2,3-dehydroacyl-CoA + NADPH + H+ (R10828, EC 1.3.1.93). Catalysed by very-long-chain enoyl-CoA reductase: F751_1654.

[Compounds on the reference map, across all species]
Acetyl-CoA; Acyl-CoA; Malonyl-CoA; Butanoyl-CoA; Palmitoyl-CoA; Fatty acid; Hexadecanoic acid; 3-Oxoacyl-CoA; 2,3-Dehydroacyl-CoA; Long-chain fatty acid; (3S)-3-Hydroxyacyl-CoA; trans-2,3-Dehydroacyl-CoA; Lauroyl-CoA; Octanoyl-CoA; Tetradecanoyl-CoA; Long-chain acyl-CoA; 2-trans-Dodecenoyl-CoA; (S)-3-Hydroxyhexadecanoyl-CoA; 3-Oxopalmitoyl-CoA; (S)-3-Hydroxytetradecanoyl-CoA; 3-Oxotetradecanoyl-CoA; (S)-3-Hydroxydodecanoyl-CoA; 3-Oxododecanoyl-CoA; (S)-Hydroxydecanoyl-CoA; 3-Oxodecanoyl-CoA; (S)-3-Hydroxyoctanoyl-CoA; 3-Oxooctanoyl-CoA; (S)-Hydroxyhexanoyl-CoA; 3-Oxohexanoyl-CoA; Hexanoyl-CoA; trans-Hex-2-enoyl-CoA; trans-Hexadec-2-enoyl-CoA; trans-Tetradec-2-enoyl-CoA; Decanoyl-CoA; trans-Dec-2-enoyl-CoA; trans-Oct-2-enoyl-CoA; Very-long-chain acyl-CoA; Very-long-chain 3-oxoacyl-CoA; Very-long-chain (3R)-3-hydroxyacyl-CoA; Very-long-chain trans-2,3-dehydroacyl-CoA

[Modules complete in this genome]
  Fatty acid elongation in endoplasmic reticulum (M00415)

[Related pathways]
  Fatty acid degradation; Cutin, suberine and wax biosynthesis
